One subsystem of EMBL GEMs Polynucleobacter duraquae MWH MoK4, a genome-scale metabolic model of Polynucleobacter duraquae MWH MoK4: 16 reactions and 12 genes.
The model file names no subsystems; reactions are grouped by the subsystem or pathway that their identifiers have in BiGG, VMH, KEGG or MetaCyc, so a group may be only a fragment of its pathway.

reaction | equation | compartment | EC | gene rule | PMID
Adenosylhomocysteinase | S-Adenosyl-L-homocysteine + H2O <-> Adenosine + L-Homocysteine | cytosol | 3.3.1.1 | WP_046330958.1 | -
Methionine synthase | 5-Methyltetrahydrofolate + L-Homocysteine -> H+ + L-Methionine + 5,6,7,8-Tetrahydrofolate | cytosol | 2.1.1.13 | WP_052728791.1 or WP_082091932.1 | -
Methionine adenosyltransferase | ATP + H2O + L-Methionine -> S-Adenosyl-L-methionine + Phosphate + Diphosphate | cytosol | 2.5.1.6 | WP_046330959.1 | -
Methionine g lyase | H2O + L-Methionine -> 2-Oxobutanoate + Ammonium + Methanethiol | cytosol | 4.4.1.11 | WP_046330219.1 | -
Methionine oxidation (spontaneous) | Hydrogen peroxide + L-Methionine -> H2O + L-Methionine Sulfoxide | cytosol | - | none (spontaneous) | -
L-methionine-S-oxide reductase | L-Methionine Sulfoxide + Reduced thioredoxin -> H2O + L-Methionine + Oxidized thioredoxin | cytosol | 1.8.4.14 | WP_046329786.1 | -
Methionine oxidation 2 (spontaneous) | Hydrogen peroxide + L-Methionine -> H2O + L-methionine-R-sulfoxide | cytosol | - | none (spontaneous) | -
L-methionine-R-sulfoxide reductase | L-methionine-R-sulfoxide + Reduced thioredoxin -> H2O + L-Methionine + Oxidized thioredoxin | cytosol | 1.8.4.14 | (WP_046330193.1 and WP_046330274.1) or (WP_046330193.1 and WP_046330323.1) | -
METS | 5-Methyltetrahydrofolate + L-Homocysteine -> L-Methionine + 5,6,7,8-Tetrahydrofolate | cytosol | 2.1.1.13 | WP_082091932.1 | -
S-adenosylhomocysteine nucleosidase | S-Adenosyl-L-homocysteine + H2O -> Adenine + S-Ribosyl-L-homocysteine | cytosol | 3.2.2.9 | WP_082091897.1 | -
S-ribosylhomocysteine cleavage enzyme | S-Ribosyl-L-homocysteine -> 4,5-dihydroxy-2,3-pentanedione + L-Homocysteine | cytosol | 4.4.1.21 | - | -
4,5-dihydroxy-2,3-pentanedione cyclization (spontaneous) | 4,5-dihydroxy-2,3-pentanedione -> (2R,4S)-2-methyl-2,4-dihydroxydihydrofuran-3-one | cytosol | - | none (spontaneous) | -
(2R,4S)-2-methyl-2,3,3,4-tetrahydroxytetrahydrofuran synthesis (spontaneous) | H2O + (2R,4S)-2-methyl-2,4-dihydroxydihydrofuran-3-one -> (2R,4S)-2-methyl-2,3,3,4-tetrahydroxytetrahydrofuran | cytosol | - | none (spontaneous) | -
Homoserine O trans acetylase | Acetyl-CoA + L-Homoserine <-> CoA + O Acetyl L homoserine | cytosol | 2.3.1.31 | WP_046330965.1 and WP_046330966.1 | -
O acetylhomoserine  thiol  lyase | Hydrogen sulfide + O Acetyl L homoserine -> Acetate + H+ + L-Homocysteine | cytosol | 2.5.1.49 | - | -
Homoserine O-succinyltransferase | L-Homoserine + Succinyl-CoA -> CoA + O-Succinyl-L-homoserine | cytosol | 2.3.1.46 | - | -

Genes: WP_046330958.1, WP_082091897.1, WP_046330965.1, WP_046330966.1, WP_046330959.1, WP_046330219.1, WP_052728791.1, WP_082091932.1, WP_046329786.1, WP_046330193.1, WP_046330274.1, WP_046330323.1

Subsystem: Methionine Metabolism